Organism: Ceraceosorus bombacis. Proteins placed by automatic annotation (unreviewed entries).

Member: deoxyhypusine monooxygenase (EC 1.14.99.29). Genes: LIA1 (A0A0P1BEQ6)
  [eIF5A protein]-deoxyhypusine + AH2 + O2 = [eIF5A protein]-hypusine + A + H2O [RHEA:14101]

Pathway: eIF5A hypusination (protein modification) in Ceraceosorus bombacis.
